Organism: Musa acuminata
Source: MapMan bin assignment (PLAZA 5.0)

UBP deubiquitinase activities (35):
Ma00_g04620, Ma01_g00910, Ma01_g05000, Ma02_g21960, Ma03_g03370, Ma03_g04520, Ma03_g15950, Ma03_g18600, Ma04_g01930, Ma04_g28400, Ma04_g29250, Ma04_g34960, Ma05_g02630, Ma05_g17490, Ma05_g25370, Ma06_g03670, Ma06_g22290, Ma07_g05190, Ma07_g05410, Ma07_g17450, Ma07_g20410, Ma07_g20560, Ma07_g25730, Ma08_g09580, Ma08_g16200,
Ma09_g01530, Ma09_g08450, Ma09_g10020, Ma10_g14710, Ma10_g19120, Ma10_g28830, Ma10_g30150, Ma10_g30360, Ma11_g07560, Ma11_g14190

OTU deubiquitinase activities (19):
Ma05_g18060, Ma06_g16520, Ma03_g14140, Ma05_g24040, Ma02_g22290, Ma06_g01500, Ma02_g06160, Ma11_g14110, Ma08_g06950, Ma01_g18150, Ma05_g00660, Ma08_g06790, Ma10_g15820, Ma02_g02060, Ma03_g29590, Ma11_g24080, Ma05_g26230, Ma08_g13020, Ma03_g24800

UCH deubiquitinase activities (3):
Ma00_g01020, Ma03_g00010, Ma11_g21330

MapMan bin: Protein homeostasis > ubiquitin-proteasome system > ubiquitin-fold protein deconjugation > ubiquitin deconjugation
Identifier: 19.2.3.1
Parent bin: Protein homeostasis > ubiquitin-proteasome system > ubiquitin-fold protein deconjugation
Child terms with annotated genes: Protein homeostasis > ubiquitin-proteasome system > ubiquitin-fold protein deconjugation > ubiquitin deconjugation > UBP deubiquitinase activities (35); Protein homeostasis > ubiquitin-proteasome system > ubiquitin-fold protein deconjugation > ubiquitin deconjugation > OTU deubiquitinase activities (19); Protein homeostasis > ubiquitin-proteasome system > ubiquitin-fold protein deconjugation > ubiquitin deconjugation > UCH deubiquitinase activities (3)
